A KEGG organism pathway
Organism: Streptomyces pactum (Prokaryotes > Bacteria > Actinomycetota > Streptomyces)
Projected from a reference pathway through KEGG orthologs, so not all of it need apply to this organism.

Reactions
  Dolichyl phosphate D-mannose + [Protein]-L-serine <=> Dolichyl phosphate + G13027 (R07620, EC 2.4.1.109). Catalysed by dolichyl-phosphate-mannose-protein mannosyltransferase: B1H29_21700.

This pathway is Other types of O-glycan biosynthesis - Streptomyces pactum.
KEGG pathway spac00514
Class: Metabolism > Glycan biosynthesis and metabolism
